# Enzyme classification > EC_5 isomerases > EC_5.2 cis-trans-isomerase

Organism: Fragaria vesca
Source: MapMan bin assignment (PLAZA 5.0)

Genes assigned to this bin (6):
- FvH4_4g05870
- FvH4_4g19630
- FvH4_4g19390
- FvH4_4g31590
- FvH4_1g01710
- FvH4_3g21900

Identifier: 50.5.2
Parent bin: Enzyme classification > EC_5 isomerases
